One subsystem of phaeogem Pelvetia canaliculata, a genome-scale metabolic model of Pelvetia canaliculata: 3 reactions and 10 genes.

reaction | equation | compartment | EC | gene rule | PMID
AMP:pyrophosphate phosphoribosyltransferase | adenine + 5-phospho-α-D-ribose 1-diphosphate => AMP + diphosphate | cytosol | - | (P_canaliculata_contig8275_22039_1) or (P_canaliculata_contig75143_21117_1) | -
Pyrophosphate phosphohydrolase | H2O + diphosphate => H+ + 2 phosphate | cytosol | - | (P_canaliculata_contig17169_8713_1) or (P_canaliculata_contig4479_16787_1) or (P_canaliculata_contig7711_21363_1) or (P_canaliculata_contig1861_9390_1) or (P_canaliculata_contig7924_21602_1) or (P_canaliculata_contig5816_18936_1) or (P_canaliculata_contig5148_17953_1) | -
phosphoribosyl 1,2-cyclic phosphodiesterase | 5-phospho-α-D-ribose 1,2-cyclic phosphate + H2O => H+ + α-D-ribose 1,5-bisphosphate | cytosol | - | P_canaliculata_contig164_7836_1 | -

Genes: P_canaliculata_contig8275_22039_1, P_canaliculata_contig75143_21117_1, P_canaliculata_contig17169_8713_1, P_canaliculata_contig4479_16787_1, P_canaliculata_contig7711_21363_1, P_canaliculata_contig1861_9390_1, P_canaliculata_contig7924_21602_1, P_canaliculata_contig5816_18936_1, P_canaliculata_contig5148_17953_1, P_canaliculata_contig164_7836_1

Subsystem: (aminomethyl)phosphonate degradation